Methylglyoxal degradation in Sphingomonas gilva

Class: Secondary metabolite metabolism. Proteins placed by automatic annotation (unreviewed entries).

Sub-pathway: (R)-lactate from methylglyoxal
Step 2 of 2: hydroxyacylglutathione hydrolase (EC 3.1.2.6). Genes: gloB (D1610_13945, A0A396RNQ0)
  an S-(2-hydroxyacyl)glutathione + H2O = a 2-hydroxy carboxylate + glutathione + H(+) [RHEA:21864]
